Organism: Acidithiobacillus ferrooxidans. Proteins placed by automatic annotation (unreviewed entries).

Member: UDP-glucose 4-epimerase (EC 5.1.3.2). Genes: A4H96_05970 (A0A179BKA2)
  UDP-alpha-D-glucose = UDP-alpha-D-galactose [RHEA:22168]

Pathway: galactose metabolism (carbohydrate metabolism) in Acidithiobacillus ferrooxidans.
